Myo-inositol degradation into D-glucuronate in Dictyostelium purpureum

Class: Polyol metabolism. Proteins placed by automatic annotation (unreviewed entries).

Sub-pathway: D-glucuronate from myo-inositol
Step 1 of 1: inositol oxygenase (EC 1.13.99.1). Genes: DICPUDRAFT_49534 (F0ZU06)
  myo-inositol + O2 = D-glucuronate + H2O + H(+) [RHEA:23696]
